Organism: Aphelocoma coerulescens. Proteins placed by automatic annotation (unreviewed entries).

Sub-pathway: (S)-malate from fumarate
Step 1 of 1: fumarate hydratase (EC 4.2.1.2). Genes: Fh (APHCOE_R03230, A0A7K7CF29)
  (S)-malate = fumarate + H2O [RHEA:12460]

Sub-pathway: isocitrate from oxaloacetate
Step 1 of 2: citrate synthase (unknown stereospecificity) (EC 2.3.3.16); citrate (Si)-synthase (EC 2.3.3.1). Genes: Cs (APHCOE_R04607, A0A7K7CR67)
  oxaloacetate + acetyl-CoA + H2O = citrate + CoA + H(+) [RHEA:16845]
Step 2 of 2: aconitate hydratase (EC 4.2.1.3). Genes: Aco2 (APHCOE_R12399, A0A7K7CAV1)
  citrate = D-threo-isocitrate [RHEA:10336]

Sub-pathway: succinate from succinyl-CoA (ligase route)
Step 1 of 1: succinate--CoA ligase (ADP-forming) (EC 6.2.1.5). Genes: Sucla2 (APHCOE_R05520, A0A7K7BU25)
  succinate + ATP + CoA = succinyl-CoA + ADP + phosphate [RHEA:17661]
Step 1 of 1: succinate--CoA ligase (GDP-forming) (EC 6.2.1.4). Genes: Suclg2 (APHCOE_R05269, A0A7K7BT27)
  GTP + succinate + CoA = succinyl-CoA + GDP + phosphate [RHEA:22120]

Pathway: tricarboxylic acid cycle (carbohydrate metabolism) in Aphelocoma coerulescens.
